abscisic acid biosynthesis

Organism: Salvia miltiorrhiza Bunge
Source: RedsageCyc enzyme list, placed on PMN pathways by enzyme name (computationally predicted pathway/genome database)

Reaction steps:
1. violaxanthin => trans-neoxanthin (EC 5.3.99.9; RXN1F-155)
   enzyme: neoxanthin synthase, encoded by SMIL_00005989
2. trans-neoxanthin => 9'-cis-neoxanthin (EC 5.2.1; RXN-8074)
   no enzyme is linked to this step in the database
3. 9'-cis-neoxanthin + dioxygen => 2-cis,4-trans-xanthoxin + (3S,5R,6R)-3,5-dihydroxy-6,7-didehydro-5,6-dihydro-12'-apo-β-caroten-12'-al (EC 1.13.11.51; RXN-698)
   enzyme: 9-cis-epoxycarotenoid dioxygenase, encoded by SMIL_00006129, SMIL_00028992, SMIL_00017254, SMIL_00009596, SMIL_00003783, SMIL_00022000, SMIL_00000097, SMIL_00000098, SMIL_00000100, SMIL_00030007, SMIL_00020708, SMIL_00013378, SMIL_00026610, SMIL_00007191, SMIL_00003235, SMIL_00028621, SMIL_00018121, SMIL_00022546, SMIL_00022547, SMIL_00022548, SMIL_00020494, SMIL_00018262, SMIL_00024676, SMIL_00021340
4. 2-cis,4-trans-xanthoxin + NAD+ => (+)-cis-abscisic aldehyde + NADH + H+ (EC 1.1.1.288; 1.1.1.288-RXN)
   enzyme: xanthoxin dehydrogenase, encoded by SMIL_00005492, SMIL_00026391, SMIL_00004222, SMIL_00008353, SMIL_00002685, SMIL_00024857
5. (+)-cis-abscisic aldehyde + H2O + dioxygen => H+ + 2-cis-abscisate + hydrogen peroxide (EC 1.2.3.14; 1.2.3.14-RXN)
   no enzyme is linked to this step in the database

Genes (31): SMIL_00005989, SMIL_00006129, SMIL_00028992, SMIL_00017254, SMIL_00009596, SMIL_00003783, SMIL_00022000, SMIL_00000097, SMIL_00000098, SMIL_00000100, SMIL_00030007, SMIL_00020708, SMIL_00013378, SMIL_00026610, SMIL_00007191, SMIL_00003235, SMIL_00028621, SMIL_00018121, SMIL_00022546, SMIL_00022547, SMIL_00022548, SMIL_00020494, SMIL_00018262, SMIL_00024676, SMIL_00021340, SMIL_00005492, SMIL_00026391, SMIL_00004222, SMIL_00008353, SMIL_00002685, SMIL_00024857

Identifier: PWY-695
Synonyms: ABA synthesis
Pathway class: Abscisic Acid Biosynthesis
Linked pathways: 2-cis-abscisate -> abscisic acid degradation to phaseic acid -> abscisic acid degradation by glucosylation
Expected taxonomic range: Embryophyta
Evidence in the reference record: experimental
References: PMID 15862093, 12692318

Summary (from the reference record of this pathway):
Abscisic acid was initially thought to induce abscission of leaves. Now, however, abscission is known to be regulated by ethylene. Accumulation of ABA during seed development has been associated with maturation of the seed, development of desiccation tolerance and suppression of vivipary. Rapid increases of ABA has also been linked to water stress-induced closure of stomata. (Buchanan et al, Biochemistry and Molecular Biology of Plants).
